Purine nucleoside salvage in Dicaeum eximium

Class: Purine metabolism. Proteins placed by automatic annotation (unreviewed entries).

Member: purine-nucleoside phosphorylase (EC 2.4.2.1). Genes: Pnp_1 (DICEXI_R07859, A0A7K9JQU6)
  guanosine + phosphate = alpha-D-ribose 1-phosphate + guanine [RHEA:13233]
  inosine + phosphate = alpha-D-ribose 1-phosphate + hypoxanthine [RHEA:27646]
  2'-deoxyinosine + phosphate = 2-deoxy-alpha-D-ribose 1-phosphate + hypoxanthine [RHEA:27750]
  2'-deoxyguanosine + phosphate = 2-deoxy-alpha-D-ribose 1-phosphate + guanine [RHEA:27738]
